# Exopolysaccharide biosynthesis - Streptomyces lavendulae subsp. lavendulae
KEGG pathway slx00543
Organism: Streptomyces lavendulae subsp. lavendulae (Prokaryotes > Bacteria > Actinomycetota > Streptomyces)
Genes are placed on KEGG's reference pathway by orthology. The organism may not use every step.
Class: Metabolism > Glycan biosynthesis and metabolism

[Genes]
  SLAV_12540: putative glycosyl transferase [K03208]
  SLAV_12560: Putative acetyltransferase [K03818; EC 2.3.1.-]
  wecA (SLAV_12940): Decaprenyl-phosphate N-acetylglucosaminephosphotransferase [K02851; EC 2.7.8.33, 2.7.8.35]
  cysE (SLAV_20875): Serine acetyltransferase [K00640; EC 2.3.1.30]
